# Base excision repair - Amphritea japonica
KEGG pathway ajp03410
Organism: Amphritea japonica (Prokaryotes > Bacteria > other Gammaproteobacteria > Amphritea)
Derived from the reference map by orthology, which does not show that the pathway is active here.
Class: Genetic Information Processing > Replication and repair

## Genes
- AMJAP_0972: endonuclease III [K10773; EC 3.2.2.-, 4.2.99.18]
- AMJAP_2832: uracil-DNA glycosylase [K03648; EC 3.2.2.27]
- mutY (AMJAP_0113): A/G-specific adenine glycosylase [K03575; EC 3.2.2.31]
- mutM (AMJAP_0813): formamidopyrimidine-DNA glycosylase [K10563; EC 3.2.2.23, 4.2.99.18]
- alkA (AMJAP_2483): DNA-3-methyladenine glycosylase II [K01247; EC 3.2.2.21]
- tag (AMJAP_0048): DNA-3-methyladenine glycosylase I [K01246; EC 3.2.2.20]
- AMJAP_1872: exodeoxyribonuclease III [K01142; EC 3.1.11.2]
- AMJAP_3301: exodeoxyribonuclease III [K01142; EC 3.1.11.2]
- nfo (AMJAP_0393): deoxyribonuclease IV [K01151; EC 3.1.21.2]
- polA (AMJAP_3317): DNA polymerase I [K02335; EC 2.7.7.7]
- recJ (AMJAP_0391): single-stranded-DNA-specific exonuclease [K07462; EC 3.1.-.-]
- AMJAP_0610: DNA ligase (NAD+) [K01972; EC 6.5.1.2]
